# Cell division > cytokinesis > cell-plate formation

Organism: Physcomitrium patens
Source: MapMan bin assignment (MapMan store resource 542)

Cell division > cytokinesis > cell-plate formation > protein kinase (alpha-AURORA/AUR) (2):
pp3c1_39350v3.1, pp3c2_11870v3.1

Cell division > cytokinesis > cell-plate formation > SNARE cell-plate vesicle fusion complex (9):
- pp3c12_11090v3.1
- pp3c14_26140v3.1
- pp3c17_14090v3.1
- pp3c17_14710v3.1
- pp3c17_22240v3.1
- pp3c1_23960v3.1
- pp3c2_2310v3.1
- pp3c4_13580v3.1
- pp3c6_23290v3.1

Cell division > cytokinesis > cell-plate formation > cell-plate-SNARE assembly protein (SEC11/KEULE) (2):
- pp3c16_570v3.1
- pp3c17_24130v3.1

Cell division > cytokinesis > cell-plate formation > cell plate maturation factor (AIR9) (2):
- pp3c17_7410v3.1
- pp3c14_11530v3.1

Cell division > cytokinesis > cell-plate formation > phragmoplastin (DRP1) (6):
pp3c19_4870v3.1 pp3c22_1100v3.1 pp3c19_3590v3.1 pp3c18_20530v3.1 pp3c18_20531v3.1 pp3c22_2500v3.1

Cell division > cytokinesis > cell-plate formation > phragmoplastin-interacting factor (PHIP1) (1):
- pp3c14_1940v3.1

Identifier: 13.4.2
Parent bin: Cell division > cytokinesis
Child terms with annotated genes: Cell division > cytokinesis > cell-plate formation > protein kinase (alpha-AURORA/AUR) (2); Cell division > cytokinesis > cell-plate formation > SNARE cell-plate vesicle fusion complex (9); Cell division > cytokinesis > cell-plate formation > cell-plate-SNARE assembly protein (SEC11/KEULE) (2); Cell division > cytokinesis > cell-plate formation > cell plate maturation factor (AIR9) (2); Cell division > cytokinesis > cell-plate formation > phragmoplastin (DRP1) (6); Cell division > cytokinesis > cell-plate formation > phragmoplastin-interacting factor (PHIP1) (1)
